Fatty acid biosynthesis in Shinella sp. HZN7
Subsystem of KBase model GCF_001652565.1, a genome-scale metabolic model of Shinella sp. HZN7. It holds 30 reactions and 49 genes.
The model file names no subsystems; reactions are grouped by the subsystem or pathway that their identifiers have in BiGG, VMH, KEGG or MetaCyc, so a group may be only a fragment of its pathway.

reaction | equation | compartment | EC | gene rule | PMID
biotin-carboxyl-carrier-protein:carbon-dioxide ligase (ADP-forming) | ATP + H2CO3 + Holo-[carboxylase] <-> ADP + Phosphate + H+ + Carboxybiotin-carboxyl-carrier protein | cytosol | 6.3.4.14 | shn_RS07305 and shn_RS02540 and shn_RS02535 and shn_RS07310 and shn_RS27780 | -
Dodecanoyl-[acyl-carrier protein]:malonyl-CoA C-acyltransferase(decarboxylating, oxoacyl- and enoyl-reducing) | NADH + 2 H+ + (2E)-Dodecenoyl-[acp] -> NAD + Dodecanoyl-ACP | cytosol | 1.3.1.9, 2.3.1.86 | shn_RS22085 and shn_RS17165 and shn_RS04200 and shn_RS01300 and shn_RS20505 | -
dodecanoyl-[acyl-carrier-protein]:malonyl-[acyl-carrier-protein] C-acyltransferase (decarboxylating) | Dodecanoyl-ACP + Malonyl-acyl-carrierprotein- -> CO2 + 3-oxotetradecanoyl-acp + ACP | cytosol | 2.3.1.179, 2.3.1.180, 2.3.1.41 | (shn_RS06335 and shn_RS10380 and shn_RS10385 and shn_RS06680) or shn_RS01305 | -
(3R)-3-Hydroxytetradecanoyl-[acyl-carrier-protein]:NADP+ oxidoreductase | NADP + HMA <-> NADPH + 3-oxotetradecanoyl-acp | cytosol | 1.1.1.100, 2.3.1.85, 2.3.1.86 | shn_RS25895 and shn_RS24245 and shn_RS24005 and shn_RS21715 and shn_RS29935 and shn_RS27055 and shn_RS32875 and shn_RS22930 and shn_RS27820 and shn_RS24000 and shn_RS23460 and shn_RS31275 and shn_RS32145 and shn_RS27815 and shn_RS28790 and shn_RS03935 and shn_RS03095 and shn_RS25490 and shn_RS02860 and shn_RS26115 and shn_RS07330 and shn_RS19045 and shn_RS26205 and shn_RS12630 and shn_RS06325 and shn_RS15940 and shn_RS22475 | -
[Acyl-carrier-protein] acetyltransferase | CoA + H+ + hexadecanoyl-acp <-> Palmitoyl-CoA + ACP | cytosol | - | shn_RS06320 | -
Malonyl-CoA:[acyl-carrier-protein] S-malonyltransferase | H+ + Malonyl-CoA + ACP <-> CoA + Malonyl-acyl-carrierprotein- | cytosol | 2.3.1.39, 2.3.1.85, 2.3.1.86 | shn_RS06320 | -
butyryl-[acyl-carrier protein]:malonyl-[acyl-carrier-protein] C-acyltransferase (decarboxylating) | Butyryl-ACP + Malonyl-acyl-carrierprotein- -> CO2 + 3-Oxohexanoyl-[acp] + ACP | cytosol | 2.3.1.179, 2.3.1.180, 2.3.1.41 | (shn_RS06335 and shn_RS10380 and shn_RS10385 and shn_RS06680) or shn_RS01305 | -
(3R)-3-Hydroxyhexanoyl-[acyl-carrier-protein]:NADP+ oxidoreductase | NADP + D-3-Hydroxyhexanoyl-[acp] <-> NADPH + 3-Oxohexanoyl-[acp] | cytosol | 1.1.1.100, 2.3.1.85, 2.3.1.86 | shn_RS25895 and shn_RS24245 and shn_RS24005 and shn_RS21715 and shn_RS29935 and shn_RS27055 and shn_RS32875 and shn_RS22930 and shn_RS27820 and shn_RS24000 and shn_RS23460 and shn_RS31275 and shn_RS32145 and shn_RS27815 and shn_RS03935 and shn_RS28790 and shn_RS03095 and shn_RS25490 and shn_RS02860 and shn_RS26115 and shn_RS07330 and shn_RS19045 and shn_RS26205 and shn_RS12630 and shn_RS06325 and shn_RS15940 and shn_RS22475 | -
acetyl-CoA:[acyl-carrier-protein] S-acetyltransferase | Acetyl-CoA + ACP <-> CoA + Acetyl-ACP | cytosol | 2.3.1.179, 2.3.1.180, 2.3.1.38 | shn_RS06335 and shn_RS10380 and shn_RS10385 and shn_RS06680 | -
Acyl-[acyl-carrier-protein]:malonyl-[acyl-carrier-protein] C-acyltransferase (decarboxylating) | Malonyl-acyl-carrierprotein- + Acetyl-ACP -> CO2 + Acetoacetyl-ACP + ACP | cytosol | 2.3.1.179, 2.3.1.180, 2.3.1.41 | (shn_RS06335 and shn_RS10380 and shn_RS10385 and shn_RS06680) or shn_RS01305 | -
(3R)-3-Hydroxybutanoyl-[acyl-carrier protein]:NADP+ oxidoreductase | NADP + (R)-3-Hydroxybutanoyl-[acyl-carrier protein] <-> NADPH + Acetoacetyl-ACP | cytosol | 1.1.1.100, 2.3.1.85, 2.3.1.86 | shn_RS25895 and shn_RS24245 and shn_RS24005 and shn_RS21715 and shn_RS29935 and shn_RS27055 and shn_RS32875 and shn_RS22930 and shn_RS27820 and shn_RS24000 and shn_RS23460 and shn_RS31275 and shn_RS32145 and shn_RS27815 and shn_RS03935 and shn_RS28790 and shn_RS03095 and shn_RS25490 and shn_RS02860 and shn_RS26115 and shn_RS07330 and shn_RS19045 and shn_RS26205 and shn_RS12630 and shn_RS06325 and shn_RS15940 and shn_RS22475 | -
fatty-acyl-ACP synthase (n-C14:0ACP), mitochondrial | H2O + 2 NADP + CO2 + Myristoyl-ACP + ACP -> 2 NADPH + 2 H+ + Dodecanoyl-ACP + Malonyl-acyl-carrierprotein- | cytosol | - | - | -
hexanoyl-[acyl-carrier protein]:malonyl-[acyl-carrier-protein] C-acyltransferase (decarboxylating) | H+ + Hexanoyl-ACP + Malonyl-acyl-carrierprotein- -> CO2 + 3-oxooctanoyl-acp + ACP | cytosol | 2.3.1.179, 2.3.1.180, 2.3.1.41 | (shn_RS06335 and shn_RS10380 and shn_RS10385 and shn_RS06680) or shn_RS01305 | -
(3R)-3-Hydroxyoctanoyl-[acyl-carrier-protein]:NADP+ oxidoreductase | NADP + (R)-3-Hydroxyoctanoyl-[acyl-carrier protein] <-> NADPH + H+ + 3-oxooctanoyl-acp | cytosol | 1.1.1.100, 2.3.1.85, 2.3.1.86 | shn_RS25895 and shn_RS24245 and shn_RS24005 and shn_RS21715 and shn_RS29935 and shn_RS27055 and shn_RS32875 and shn_RS22930 and shn_RS27820 and shn_RS24000 and shn_RS23460 and shn_RS31275 and shn_RS32145 and shn_RS27815 and shn_RS03935 and shn_RS28790 and shn_RS03095 and shn_RS25490 and shn_RS02860 and shn_RS26115 and shn_RS07330 and shn_RS19045 and shn_RS26205 and shn_RS12630 and shn_RS06325 and shn_RS15940 and shn_RS22475 | -
Decanoyl-[acyl-carrier protein]:malonyl-[acyl-carrier-protein] C-acyltransferase (decarboxylating) | Decanoyl-ACP + Malonyl-acyl-carrierprotein- -> CO2 + 3-oxododecanoyl-acp + ACP | cytosol | 2.3.1.179, 2.3.1.180, 2.3.1.41 | (shn_RS06335 and shn_RS10380 and shn_RS10385 and shn_RS06680) or shn_RS01305 | -
(3R)-3-Hydroxydodecanoyl-[acyl-carrier-protein]:NADP+ oxidoreductase | NADP + D-3-Hydroxydodecanoyl-[acp] <-> NADPH + 3-oxododecanoyl-acp | cytosol | 1.1.1.100, 2.3.1.85, 2.3.1.86 | shn_RS25895 and shn_RS24245 and shn_RS24005 and shn_RS21715 and shn_RS29935 and shn_RS27055 and shn_RS32875 and shn_RS22930 and shn_RS27820 and shn_RS24000 and shn_RS23460 and shn_RS31275 and shn_RS32145 and shn_RS27815 and shn_RS03935 and shn_RS28790 and shn_RS03095 and shn_RS25490 and shn_RS02860 and shn_RS26115 and shn_RS07330 and shn_RS19045 and shn_RS26205 and shn_RS12630 and shn_RS06325 and shn_RS15940 and shn_RS22475 | -
Tetradecanoyl-[acyl-carrier protein]:malonyl-[acyl-carrier-protein] C-acyltransferase (decarboxylating) | Myristoyl-ACP + Malonyl-acyl-carrierprotein- -> CO2 + 3-oxohexadecanoyl-acp + ACP | cytosol | 2.3.1.179, 2.3.1.180, 2.3.1.41 | (shn_RS06335 and shn_RS10380 and shn_RS10385 and shn_RS06680) or shn_RS01305 | -
(3R)-3-Hydroxypalmitoyl-[acyl-carrier-protein]:NADP+ oxidoreductase | NADP + R-3-hydroxypalmitoyl-acyl-carrierprotein- <-> NADPH + 3-oxohexadecanoyl-acp | cytosol | 1.1.1.100, 2.3.1.85, 2.3.1.86 | shn_RS25895 and shn_RS24245 and shn_RS24005 and shn_RS21715 and shn_RS29935 and shn_RS27055 and shn_RS32875 and shn_RS22930 and shn_RS27820 and shn_RS24000 and shn_RS23460 and shn_RS31275 and shn_RS32145 and shn_RS27815 and shn_RS28790 and shn_RS03935 and shn_RS03095 and shn_RS25490 and shn_RS02860 and shn_RS26115 and shn_RS07330 and shn_RS19045 and shn_RS26205 and shn_RS12630 and shn_RS06325 and shn_RS15940 and shn_RS22475 | -
Octanoyl-[acyl-carrier protein]:malonyl-[acyl-carrier-protein] C-acyltransferase (decarboxylating) | Octanoyl-ACP + Malonyl-acyl-carrierprotein- -> CO2 + 3-oxodecanoyl-acp + ACP | cytosol | 2.3.1.179, 2.3.1.180, 2.3.1.41 | (shn_RS06335 and shn_RS10380 and shn_RS10385 and shn_RS06680) or shn_RS01305 | -
(3R)-3-Hydroxydecanoyl-[acyl-carrier-protein]:NADP+ oxidoreductase | NADP + (R)-3-Hydroxydecanoyl-[acyl-carrier protein] <-> NADPH + H+ + 3-oxodecanoyl-acp | cytosol | 1.1.1.100, 2.3.1.85, 2.3.1.86 | shn_RS25895 and shn_RS24245 and shn_RS24005 and shn_RS21715 and shn_RS29935 and shn_RS27055 and shn_RS32875 and shn_RS22930 and shn_RS27820 and shn_RS24000 and shn_RS23460 and shn_RS31275 and shn_RS32145 and shn_RS27815 and shn_RS03935 and shn_RS28790 and shn_RS03095 and shn_RS25490 and shn_RS02860 and shn_RS26115 and shn_RS07330 and shn_RS19045 and shn_RS26205 and shn_RS12630 and shn_RS06325 and shn_RS15940 and shn_RS22475 | -
Decanoyl-[acyl-carrier protein]:malonyl-CoA C-acyltransferase(decarboxylating, oxoacyl- and enoyl-reducing) | NADH + 2 H+ + (2E)-Decenoyl-[acp] -> NAD + Decanoyl-ACP | cytosol | 1.3.1.9, 2.3.1.86 | shn_RS22085 and shn_RS17165 and shn_RS04200 and shn_RS01300 and shn_RS20505 | -
Butyryl-[acyl-carrier protein]:malonyl-CoA C-acyltransferase(decarboxylating, oxoacyl- and enoyl-reducing) | NADH + 2 H+ + But-2-enoyl-[acyl-carrier protein] -> NAD + Butyryl-ACP | cytosol | 1.3.1.9, 2.3.1.86 | shn_RS22085 and shn_RS17165 and shn_RS04200 and shn_RS01300 and shn_RS20505 | -
rxn07579 | NADH + H+ + (2E)-Octadecenoyl-[acp] <-> NAD + Stearoyl-[acyl-carrier protein] | cytosol | 1.3.1.-, 1.3.1.9 | shn_RS22085 and shn_RS17165 and shn_RS04200 and shn_RS01300 and shn_RS20505 | -
fatty-acid--CoA ligase (hexadecenoate), peroxisomal | ATP + CoA + hexadecenoate -> PPi + AMP + Hexadecenoyl-CoA | cytosol | - | shn_RS23820 and shn_RS02715 and shn_RS26735 and shn_RS00430 and shn_RS24995 | -
Octanoyl-[acyl-carrier protein]:malonyl-CoA C-acyltransferase(decarboxylating, oxoacyl- and enoyl-reducing) | NADH + H+ + (2E)-Octenoyl-[acp] -> NAD + Octanoyl-ACP | cytosol | 1.3.1.9, 2.3.1.86 | shn_RS22085 and shn_RS17165 and shn_RS04200 and shn_RS01300 and shn_RS20505 | -
Palmitate:CoA ligase (AMP-forming) | ATP + CoA + Palmitate -> PPi + AMP + H+ + Palmitoyl-CoA | cytosol | 6.2.1.3 | shn_RS23820 and shn_RS02715 and shn_RS26735 and shn_RS00430 and shn_RS24995 | -
Acetyl-CoA:carbon-dioxide ligase (ADP-forming) | ATP + Acetyl-CoA + H2CO3 <-> ADP + Phosphate + H+ + Malonyl-CoA | cytosol | 6.4.1.2 | shn_RS27775 | -
Hexadecanoyl-[acyl-carrier protein]:malonyl-CoA C-acyltransferase(decarboxylating, oxoacyl- and enoyl-reducing) | NADH + H+ + (2E)-Hexadecenoyl-[acp] -> NAD + hexadecanoyl-acp | cytosol | 1.3.1.9, 2.3.1.86 | shn_RS22085 and shn_RS17165 and shn_RS04200 and shn_RS01300 and shn_RS20505 | -
Tetradecanoyl-[acyl-carrier protein]:malonyl-CoA C-acyltransferase(decarboxylating, oxoacyl- and enoyl-reducing) | NADH + 2 H+ + (2E)-Tetradecenoyl-[acp] -> NAD + Myristoyl-ACP | cytosol | 1.3.1.9, 2.3.1.86 | shn_RS22085 and shn_RS17165 and shn_RS04200 and shn_RS01300 and shn_RS20505 | -
Hexanoyl-[acyl-carrier protein]:malonyl-CoA C-acyltransferase(decarboxylating, oxoacyl- and enoyl-reducing) | NADH + H+ + (2E)-Hexenoyl-[acp] -> NAD + Hexanoyl-ACP | cytosol | 1.3.1.9, 2.3.1.86 | shn_RS22085 and shn_RS17165 and shn_RS04200 and shn_RS01300 and shn_RS20505 | -

Genes: shn_RS06335, shn_RS10380, shn_RS10385, shn_RS06680, shn_RS01305, shn_RS07305, shn_RS02540, shn_RS02535, shn_RS07310, shn_RS27780, shn_RS22085, shn_RS17165, shn_RS04200, shn_RS01300, shn_RS20505, shn_RS06320, shn_RS25895, shn_RS24245, shn_RS24005, shn_RS21715, shn_RS29935, shn_RS27055, shn_RS32875, shn_RS22930, shn_RS27820, shn_RS24000, shn_RS23460, shn_RS31275, shn_RS32145, shn_RS27815, shn_RS28790, shn_RS03935, shn_RS03095, shn_RS25490, shn_RS02860, shn_RS26115, shn_RS07330, shn_RS19045, shn_RS26205, shn_RS12630, shn_RS06325, shn_RS15940, shn_RS22475, shn_RS23820, shn_RS02715, shn_RS26735, shn_RS00430, shn_RS24995, shn_RS27775